Cell cycle organisation > mitosis and meiosis > meiotic recombination > meiotic crossover > FANCM-MHF DNA remodeling complex > component MHF1
Punica granatum, MapMan bin assignment (PLAZA 5.0)

Identifier: 13.3.5.5.4.2
Parent bin: Cell cycle organisation > mitosis and meiosis > meiotic recombination > meiotic crossover > FANCM-MHF DNA remodeling complex

Genes assigned to this bin (4):
PGR031G2395, PGR031G3072, PGR031G3844, PGR044G0448
